A KEGG organism pathway
Organism: Pseudomonas abietaniphila (Prokaryotes > Bacteria > other Gammaproteobacteria > Pseudomonas)
The steps and any description are KEGG's general ones. This genome's genes are matched to them by orthology.
Only part of this genome's gene assignments is listed here.

[Reactions]
* dTDP-glucose => dTDP-4-oxo-6-deoxy-D-glucose. dTDP-glucose <=> dTDP-4-oxo-6-deoxy-D-glucose + H2O (R06513, EC 4.2.1.46). Catalysed by dTDP-glucose 4,6-dehydratase: rfbB (ABDX87_10380), rfbB (ABDX87_15205).

The pathway described above: Polyketide sugar unit biosynthesis - Pseudomonas abietaniphila
KEGG pathway pabn00523
Class: Metabolism > Metabolism of terpenoids and polyketides
